Molybdopterin biosynthesis in Mycobacterium ulcerans Agy99

Class: Cofactor biosynthesis. Proteins placed by automatic annotation (unreviewed entries).

Member: molybdopterin molybdotransferase (EC 2.10.1.1). Genes: moeA2 (MUL_1390, A0PNL4), moeA1 (MUL_4692, A0PWA5)
  adenylyl-molybdopterin + molybdate = Mo-molybdopterin + AMP + H(+) [RHEA:35047]
Member: cyclic pyranopterin monophosphate synthase (EC 4.6.1.17). Genes: moaC2 (MUL_0286, A0PL02)
  (8S)-3',8-cyclo-7,8-dihydroguanosine 5'-triphosphate = cyclic pyranopterin phosphate + diphosphate [RHEA:49580]
